Type V secretion system in Sediminicola YIK13

Genome GCF_001430825.1 (Bacteroidota); 3 of 4 orthologous groups present.

- FhaC, Two-partner (type Vb) secretion system  protein, HlyB/FhaC/ShlB/HecB family (COG2831): SB49_RS03195 (WP_235537829.1, 1242 aa)
- TamB, Autotransporter translocation and assembly protein TamB (COG2911): SB49_RS02270 (WP_235537852.1, 1473 aa), SB49_RS03255 (WP_162254201.1, 1643 aa)
- Hia, Type Vc autotransporter adhesin, Ata/Hia family (COG5295): SB49_RS00500 (WP_062052846.1, 967 aa)
Not found in this genome: EstA (COG5571)
